AGORA2 Oligella urethralis DSM 7531: Cell wall biosynthesis
Organism: Oligella urethralis DSM 7531
31 reactions and 16 genes.
Reactions are grouped by the subsystem they have in other AGORA2 strains.

reaction | equation | compartment | EC | gene rule | PMID
G1PACT: glucosamine-1-phosphate N-acetyltransferase | Acetyl-CoA + D-Glucosamine 1-phosphate => N-Acetyl-D-glucosamine 1-phosphate + CoA + H+ | cytoplasm | 2.3.1.157 | A3GA_RS0109325 and A3GA_RS0109325 | -
GLNSP1: glutamine synthetase (uaaAgld) | ATP + Ammonium + Undecaprenyl-diphospho-N-acetylmuramoyl-(N-acetylglucosamine)-L-alanyl-D-glutamyl-L-lysyl-D-alanyl-D-alanine => ADP + H+ + phosphate + Undecaprenyl-diphospho-N-acetylmuramoyl-(N-acetylglucosamine)-L-alanyl-D-glutaminyl-L-lysyl-D-alanyl-D-alanine | cytoplasm | 6.3.1.2 | A3GA_RS0103845 | -
HDG3PACT: Hexadecanoyl(palmitoyl)-glycerol-3-phosphate O-acyltransferase | Glycerol 3-phosphate + fa6coa,Iso-C16:0 CoA Isohexadecanoyl-CoA <=> 1-hexadecanoyl-sn-glycerol 3-phosphate + CoA | cytoplasm | - | A3GA_RS0105655 and A3GA_RS0109880 | -
PGAMT: phosphoglucosamine mutase | D-Glucosamine 1-phosphate <=> D-Glucosamine 6-phosphate | cytoplasm | 5.4.2.10 | A3GA_RS0101730 | -
SGAT: Stearoyl-glycerol-3-phosphate O-acyltransferase | Glycerol 3-phosphate + Stearoyl-CoA (n-C18:0CoA) => 1-octadecanoyl-sn-glycerol 3-phosphate + CoA | cytoplasm | - | A3GA_RS0105655 and A3GA_RS0109880 | -
TDG3PACT: Tetradecanoyl-CoA(myristoyl)-glycerol-3-phosphate O-acyltransferase | Glycerol 3-phosphate + Tetradecanoyl-CoA (n-C14:0CoA) <=> 1-tetradecanoyl-sn-glycerol 3-phosphate + CoA | cytoplasm | - | A3GA_RS0109880 and A3GA_RS0105655 | -
TDPDRE: DTDP-4-Dehydrorhamnose 3, 5-Epimerase | dTDP-4-dehydro-6-deoxy-alpha-D-glucose(2-) => dTDP-4-dehydro-6-deoxy-L-mannose(2-) | cytoplasm | 5.1.3.13 | A3GA_RS0100755 | -
TECA5S140: myristoyl-lipoteichoic acid synthesis (n=24), linked, N-acetylglucosamine substituted | Myristoyllipoteichoic acid (n=24), linked, unsubstituted + 24 UDP-N-acetyl-alpha-D-glucosamine(2-) <=> 24 H+ + Myristoyllipoteichoic acid (n=24), linked, N-acetyl-D-glucosamine + 24 UDP | cytoplasm | 2.7.8.- | A3GA_RS0102755 | -
TECA5S160: palmitoyl-lipoteichoic acid synthesis (n=24), linked, N-acetylglucosamine substituted | Palmitoyllipoteichoic acid (n=24), linked, unsubstituted + 24 UDP-N-acetyl-alpha-D-glucosamine(2-) <=> 24 H+ + Palmitoyllipoteichoic acid (n=24), linked, N-acetyl-D-glucosamine + 24 UDP | cytoplasm | 2.7.8.- | A3GA_RS0102755 | -
TECA5S180: stearoyl-lipoteichoic acid synthesis (n=24), linked, N-acetylglucosamine substituted | Stearoyllipoteichoic acid (n=24), linked, unsubstituted + 24 UDP-N-acetyl-alpha-D-glucosamine(2-) <=> 24 H+ + Stearoyllipoteichoic acid (n=24), linked, N-acetyl-D-glucosamine + 24 UDP | cytoplasm | 2.7.8.- | A3GA_RS0102755 | -
TECA5SAI15: anteisopentadecanoyl-lipoteichoic acid synthesis (n=24), linked, N-acetylglucosamine substituted | Anteisopentadecanoyllipoteichoic acid (n=24), linked, unsubstituted + 24 UDP-N-acetyl-alpha-D-glucosamine(2-) <=> Anteisopentadecanoyllipoteichoic acid (n=24), linked, N-acetyl-D-glucosamine + 24 H+ + 24 UDP | cytoplasm | 2.7.8.- | A3GA_RS0102755 | -
TECA5SAI17: anteisoheptadecanoyl-lipoteichoic acid synthesis (n=24), linked, N-acetylglucosamine substituted | Anteisoheptadecanoyllipoteichoic acid (n=24), linked, unsubstituted + 24 UDP-N-acetyl-alpha-D-glucosamine(2-) <=> Anteisoheptadecanoyllipoteichoic acid (n=24), linked, N-acetyl-D-glucosamine + 24 H+ + 24 UDP | cytoplasm | 2.7.8.- | A3GA_RS0102755 | -
TECA5SI14: isotetradecanoyl-lipoteichoic acid synthesis (n=24), linked, N-acetylglucosamine substituted | Isotetradecanoyllipoteichoic acid (n=24), linked, unsubstituted + 24 UDP-N-acetyl-alpha-D-glucosamine(2-) <=> 24 H+ + Isotetradecanoyllipoteichoic acid (n=24), linked, N-acetyl-D-glucosamine + 24 UDP | cytoplasm | 2.7.8.- | A3GA_RS0102755 | -
TECA5SI15: isopentadecanoyl-lipoteichoic acid synthesis (n=24), linked, N-acetylglucosamine substituted | Isopentadecanoyllipoteichoic acid (n=24), linked, unsubstituted + 24 UDP-N-acetyl-alpha-D-glucosamine(2-) <=> 24 H+ + Isopentadecanoyllipoteichoic acid (n=24), linked, N-acetyl-D-glucosamine + 24 UDP | cytoplasm | 2.7.8.- | A3GA_RS0102755 | -
TECA5SI16: isohexadecanoyl-lipoteichoic acid synthesis (n=24), linked, N-acetylglucosamine substituted | Isohexadecanoyllipoteichoic acid (n=24), linked, unsubstituted + 24 UDP-N-acetyl-alpha-D-glucosamine(2-) <=> 24 H+ + Isohexadecanoyllipoteichoic acid (n=24), linked, N-acetyl-D-glucosamine + 24 UDP | cytoplasm | 2.7.8.- | A3GA_RS0102755 | -
TECA5SI17: isoheptadecanoyl-lipoteichoic acid synthesis (n=24), linked, N-acetylglucosamine substituted | Isoheptadecanoyllipoteichoic acid (n=24), linked, unsubstituted + 24 UDP-N-acetyl-alpha-D-glucosamine(2-) <=> 24 H+ + Isoheptadecanoyllipoteichoic acid (n=24), linked, N-acetyl-D-glucosamine + 24 UDP | cytoplasm | 2.7.8.- | A3GA_RS0102755 | -
UAPGR: UDP-N-acetylenolpyruvoylglucosamine reductase | H+ + NADPH + UDP-N-acetyl-3-O-(1-carboxyvinyl)-D-glucosamine => NADP+ + UDP-N-acetylmuramate | cytoplasm | 1.1.1.158 | A3GA_RS0101965 | -
UAMAS: UDP-N-acetylmuramoyl-L-alanine synthetase | L-alanine + ATP + UDP-N-acetylmuramate => ADP + H+ + phosphate + UDP-N-acetylmuramoyl-L-alanine | cytoplasm | 6.3.2.8 | A3GA_RS0106265 | -
UAMAGS: UDP-N-acetylmuramoyl-L-alanyl-D-glutamate synthetase | ATP + D-Glutamate + UDP-N-acetylmuramoyl-L-alanine => ADP + H+ + phosphate + UDP-N-acetylmuramoyl-L-alanyl-D-glutamate | cytoplasm | 6.3.2.9 | A3GA_RS0106250 | -
UAAGDS: UDP-N-acetylmuramoyl-L-alanyl-D-glutamyl-meso-2,6-diaminopimelate synthetase | meso-2,6-Diaminoheptanedioate + ATP + UDP-N-acetylmuramoyl-L-alanyl-D-glutamate => ADP + H+ + phosphate + UDP-N-acetylmuramoyl-L-alanyl-D-gamma-glutamyl-meso-2,6-diaminopimelate | cytoplasm | 6.3.2.13 | - | -
UGMDDS: UDP-N-acetylmuramoyl-L-alanyl-D-glutamyl-meso-2,6-diaminopimeloyl-D-alanyl-D-alanine synthetase | D-Alanyl-D-alanine + ATP + UDP-N-acetylmuramoyl-L-alanyl-D-gamma-glutamyl-meso-2,6-diaminopimelate => ADP + H+ + phosphate + UDP-N-acetylmuramoyl-L-alanyl-D-glutamyl-meso-2,6-diaminopimeloyl-D-alanyl-D-alanine | cytoplasm | 6.3.2.15 | - | -
PAPPT3: phospho-N-acetylmuramoyl-pentapeptide-transferase (meso-2,6-diaminopimelate) | Undecaprenyl phosphate + UDP-N-acetylmuramoyl-L-alanyl-D-glutamyl-meso-2,6-diaminopimeloyl-D-alanyl-D-alanine => Undecaprenyl-diphospho-N-acetylmuramoyl-L-alanyl-D-glutamyl-meso-2,6-diaminopimeloyl-D-alanyl-D-alanine + UMP | cytoplasm | 2.7.8.13 | A3GA_RS0106245 | -
UAGPT3: UDP-N-acetylglucosamine-N-acetylmuramyl-(pentapeptide)pyrophosphoryl-undecaprenol N-acetylglucosamine transferase | UDP-N-acetyl-alpha-D-glucosamine(2-) + Undecaprenyl-diphospho-N-acetylmuramoyl-L-alanyl-D-glutamyl-meso-2,6-diaminopimeloyl-D-alanyl-D-alanine => H+ + Undecaprenyl-diphospho-N-acetylmuramoyl-(N-acetylglucosamine)-L-ala-D-glu-meso-2,6-diaminopimeloyl-D-ala-D-ala + UDP | cytoplasm | 2.4.1.227 | A3GA_RS0106260 | -
GLNSP3: glutamine synthetase (uaagmda) | ATP + Ammonium + Undecaprenyl-diphospho-N-acetylmuramoyl-(N-acetylglucosamine)-L-ala-D-glu-meso-2,6-diaminopimeloyl-D-ala-D-ala => ADP + H+ + phosphate + Undecaprenyl-diphospho-N-acetylmuramoyl-(N-acetylglucosamine)-L-alanyl-D-glutaminyl-meso-2,6-diaminopimeloyl-D-alanyl-D-alanine | cytoplasm | 6.3.1.2 | A3GA_RS0103845 | -
PEPGLY: Peptidoglycan subunit synthesis | Peptidoglycan polymer (n-1 subunits) + H+ + Undecaprenyl-diphospho-N-acetylmuramoyl-(N-acetylglucosamine)-L-ala-D-glu-meso-2,6-diaminopimeloyl-D-ala-D-ala => Peptidoglycan polymer (n subunits) + CO2 + Undecaprenyl diphosphate | cytoplasm | - | A3GA_RS0100660 or A3GA_RS0105755 | -
UDCPDP: undecaprenyl-diphosphatase | H2O + Undecaprenyl diphosphate => H+ + phosphate + Undecaprenyl phosphate | cytoplasm | 3.6.1.27 | A3GA_RS0104740 | -
ACGAMT: UDP-N-acetylglucosamine:undecaprenylphosphate N-acetylglucosamine -1-phosphate transferase | UDP-N-acetyl-alpha-D-glucosamine(2-) + Undecaprenyl phosphate => UMP + Undecaprenyl diphospho N-acetyl-glucosamine | cytoplasm | 2.7.8.33 | A3GA_RS0102755 | -
PAPPT2: phospho-N-acetylmuramoyl-pentapeptide-transferase (gamma-glutamate) | UDP-N-acetylmuramoyl-L-alanyl-gamma-D-glutamyl-L-lysyl-D-alanyl-D-alanine + Undecaprenyl phosphate => Undecaprenyl-diphospho-N-acetylmuramoyl-L-alanyl-gamma-D-glutamyl-L-lysyl-D-alanyl-D-alanine + UMP | cytoplasm | 2.7.8.13 | A3GA_RS0106245 | -
UAGPT2: UDP-N-acetylglucosamine-N-acetylmuramyl-(pentapeptide)pyrophosphoryl-undecaprenol N-acetylglucosamine transferase | Undecaprenyl-diphospho-N-acetylmuramoyl-L-alanyl-gamma-D-glutamyl-L-lysyl-D-alanyl-D-alanine + UDP-N-acetyl-alpha-D-glucosamine(2-) => H+ + Undecaprenyl-diphospho-N-acetylmuramoyl-(N-acetylglucosamine)-L-alanyl-gamma-D-glutamyl-L-lysyl-D-alanyl-D-alanine + UDP | cytoplasm | 2.4.1.227 | A3GA_RS0106260 | -
GLNSP2: glutamine synthetase (uaaGgla) | ATP + Ammonium + Undecaprenyl-diphospho-N-acetylmuramoyl-(N-acetylglucosamine)-L-alanyl-gamma-D-glutamyl-L-lysyl-D-alanyl-D-alanine => ADP + H+ + phosphate + Undecaprenyl-diphospho-N-acetylmuramoyl-(N-acetylglucosamine)-L-alanyl-D-isoglutaminyl-L-lysyl-D-alanyl-D-alanine | cytoplasm | 6.3.1.2 | A3GA_RS0103845 | -
UDCPDPS: Undecaprenyl diphosphate synthase | Farnesyl diphosphate + 8 Isopentenyl diphosphate => 8 Diphosphate + Undecaprenyl diphosphate | cytoplasm | 2.5.1.31 | A3GA_RS0106675 | -